MapMan bin: Amino acid metabolism > degradation > branched-chain amino acid > branched-chain alpha-keto acid dehydrogenase complex > E1 2-oxoisovalerate dehydrogenase subcomplex > subunit alpha
Species: Eucalyptus grandis
Database: MapMan bin assignment (PLAZA 5.0)
Identifier: 4.2.7.2.1.1
Parent bin: Amino acid metabolism > degradation > branched-chain amino acid > branched-chain alpha-keto acid dehydrogenase complex > E1 2-oxoisovalerate dehydrogenase subcomplex

Genes assigned to this bin (2):
- LOC104418112 (2-oxoisovalerate dehydrogenase subunit alpha 2, mitochondrial)
- LOC104449655 (2-oxoisovalerate dehydrogenase subunit alpha 1, mitochondrial)
